evm.TU.supercontig_1130.1 targets
Carica papaya, PlantRegMap

Method: promoter scan with the factor's binding motif, no further support

Genes with the motif in their promoter (482):
evm.TU.supercontig_67.35, evm.TU.supercontig_155.25, evm.TU.supercontig_123.25, evm.TU.supercontig_99.29, evm.TU.supercontig_59.103, evm.TU.supercontig_104.55, evm.TU.supercontig_39.15, evm.TU.supercontig_92.101, evm.TU.supercontig_9.117, evm.TU.supercontig_129.3, evm.TU.supercontig_68.40, evm.TU.supercontig_1214.1, evm.TU.supercontig_37.44, gevm.TU.contig_28428.3, evm.TU.supercontig_1.361, evm.TU.supercontig_209.3, evm.TU.supercontig_67.36, evm.TU.contig_36334, evm.TU.supercontig_17.222, evm.TU.supercontig_15.136, evm.TU.supercontig_1.343, evm.TU.supercontig_123.31, evm.TU.supercontig_18.55, evm.TU.supercontig_110.2, evm.TU.supercontig_52.35,
evm.TU.supercontig_75.15, evm.TU.supercontig_106.77, evm.TU.supercontig_1867.2, evm.TU.supercontig_807.4, evm.TU.supercontig_0.32, evm.TU.supercontig_4.94, evm.TU.supercontig_13.290, evm.TU.supercontig_1080.2, evm.TU.supercontig_20.188, evm.TU.supercontig_139.37, evm.TU.supercontig_1.190, evm.TU.supercontig_0.150, evm.TU.supercontig_885.2, evm.TU.supercontig_15.85, evm.TU.supercontig_32.150, gevm.TU.contig_29044.1, evm.TU.supercontig_41.97, evm.TU.supercontig_19.74, evm.TU.supercontig_3.425, evm.TU.supercontig_67.33, evm.TU.supercontig_44.16, evm.TU.supercontig_124.51, evm.TU.supercontig_171.7, evm.TU.supercontig_50.20, evm.TU.supercontig_58.67,
evm.TU.supercontig_146.3, evm.TU.supercontig_11.127, evm.TU.supercontig_129.40, evm.TU.supercontig_64.127, evm.TU.supercontig_94.26, evm.TU.supercontig_123.36, evm.TU.supercontig_151.45, evm.TU.contig_46034, evm.TU.supercontig_49.17, evm.TU.supercontig_80.38, evm.TU.supercontig_31.83, evm.TU.contig_35551, evm.TU.supercontig_11.33, evm.TU.supercontig_106.40, gevm.TU.contig_33237.1, evm.TU.supercontig_27.233, evm.TU.supercontig_10.189, evm.TU.supercontig_448.3, evm.TU.supercontig_19.230, gevm.TU.contig_31116.3, evm.TU.contig_44160, evm.TU.supercontig_146.20, evm.TU.contig_35743, evm.TU.supercontig_6.84, evm.TU.contig_34251,
evm.TU.supercontig_37.101, evm.TU.supercontig_114.5, evm.TU.supercontig_10.111, evm.TU.supercontig_570.4, evm.TU.supercontig_160.1, evm.TU.supercontig_21.26, evm.TU.supercontig_3.250, gevm.TU.contig_28509.1, evm.TU.supercontig_26.111, evm.TU.supercontig_80.128, evm.TU.supercontig_11.15, evm.TU.supercontig_160.33, evm.TU.supercontig_49.91, evm.TU.supercontig_65.100, evm.TU.supercontig_10.178, evm.TU.supercontig_3.482, evm.TU.supercontig_64.8, gevm.TU.contig_32888.1, evm.TU.supercontig_99.5, evm.TU.supercontig_106.53, evm.TU.supercontig_53.166, evm.TU.supercontig_42.118, evm.TU.supercontig_5.85, evm.TU.contig_35820, evm.TU.supercontig_13.96,
evm.TU.supercontig_7.100, evm.TU.supercontig_12.57, evm.TU.supercontig_18.104, evm.TU.supercontig_67.38, evm.TU.supercontig_91.65, evm.TU.supercontig_67.30, evm.TU.supercontig_80.15, evm.TU.supercontig_3064.2, evm.TU.supercontig_9.359, evm.TU.supercontig_501.1, evm.TU.supercontig_45.37, evm.TU.supercontig_854.1, evm.TU.supercontig_250.7, evm.TU.supercontig_124.14, evm.TU.contig_33902, evm.TU.supercontig_37.60, evm.TU.supercontig_129.48, evm.TU.contig_42160, evm.TU.supercontig_150.9, evm.TU.contig_42078, evm.TU.supercontig_6.24, evm.TU.supercontig_28.146, evm.TU.supercontig_70.69, evm.TU.supercontig_52.14, evm.TU.supercontig_2566.2,
evm.TU.supercontig_141.16, evm.TU.supercontig_131.36, evm.TU.supercontig_27.157, evm.TU.supercontig_132.24, evm.TU.supercontig_77.4, evm.TU.supercontig_84.92, evm.TU.supercontig_6.110, evm.TU.supercontig_77.28, evm.TU.supercontig_3632.1, evm.TU.contig_41089, evm.TU.supercontig_1291.2, evm.TU.supercontig_12.22, evm.TU.supercontig_12.49, evm.TU.contig_29397, evm.TU.supercontig_44.49, evm.TU.contig_41422, evm.TU.supercontig_18.162, evm.TU.supercontig_47.84, evm.TU.supercontig_2.398, evm.TU.supercontig_391.4, evm.TU.supercontig_62.27, evm.TU.supercontig_67.29, evm.TU.supercontig_28.161, evm.TU.supercontig_9.42, evm.TU.supercontig_38.83,
evm.TU.supercontig_18.12, evm.TU.supercontig_138.14, evm.TU.supercontig_292.5, evm.TU.supercontig_36.83, evm.TU.contig_46283, evm.TU.supercontig_96.22, evm.TU.supercontig_288.1, evm.TU.supercontig_108.50, evm.TU.supercontig_37.26, evm.TU.supercontig_1.140, evm.TU.supercontig_21.81, evm.TU.supercontig_62.12, evm.TU.supercontig_87.104, evm.TU.supercontig_1156.3, evm.TU.supercontig_21.121, evm.TU.supercontig_19.99, evm.TU.supercontig_161.31, evm.TU.supercontig_64.96, evm.TU.supercontig_33.43, evm.TU.supercontig_98.10, evm.TU.supercontig_273.6, evm.TU.supercontig_184.32, evm.TU.supercontig_866.1, evm.TU.supercontig_388.4, evm.TU.supercontig_30.61,
evm.TU.supercontig_2.361, evm.TU.supercontig_207.9, evm.TU.supercontig_4419.1, evm.TU.supercontig_94.34, evm.TU.supercontig_116.56, evm.TU.supercontig_74.51, evm.TU.supercontig_115.29, evm.TU.supercontig_140.11, evm.TU.supercontig_91.81, evm.TU.supercontig_59.56, evm.TU.supercontig_18.66, evm.TU.supercontig_112.72, evm.TU.supercontig_67.32, evm.TU.supercontig_77.15, evm.TU.supercontig_161.20, evm.TU.supercontig_152.37, evm.TU.contig_39890, evm.TU.supercontig_332.6, evm.TU.supercontig_3.247, evm.TU.supercontig_64.62, evm.TU.supercontig_107.65, evm.TU.supercontig_76.64, evm.TU.supercontig_67.34, evm.TU.supercontig_19.158, evm.TU.supercontig_235.12,
evm.TU.supercontig_15.5, evm.TU.supercontig_4.113, evm.TU.supercontig_209.19, evm.TU.supercontig_171.30, evm.TU.supercontig_34.34, evm.TU.supercontig_193.12, evm.TU.supercontig_36.27, evm.TU.supercontig_102.23, evm.TU.supercontig_276.4, evm.TU.supercontig_6.81, evm.TU.supercontig_173.16, evm.TU.supercontig_169.50, evm.TU.supercontig_86.72, evm.TU.supercontig_58.71, evm.TU.contig_31438, evm.TU.supercontig_4522.1, gevm.TU.contig_27001.1, evm.TU.supercontig_2692.2, gevm.TU.contig_29182.2, evm.TU.supercontig_64.51, evm.TU.supercontig_129.6, evm.TU.supercontig_5.326, evm.TU.supercontig_87.59, evm.TU.supercontig_114.46, evm.TU.supercontig_28.43,
evm.TU.supercontig_14.34, evm.TU.supercontig_37.111, evm.TU.supercontig_112.31, evm.TU.supercontig_5.99, evm.TU.supercontig_20.149, evm.TU.supercontig_22.34, evm.TU.supercontig_90.36, evm.TU.supercontig_40.81, evm.TU.supercontig_102.12, evm.TU.supercontig_203.9, evm.TU.supercontig_32.70, evm.TU.supercontig_81.89, evm.TU.supercontig_2483.1, evm.TU.supercontig_64.86, evm.TU.supercontig_15.109, evm.TU.supercontig_559.1, evm.TU.supercontig_167.11, evm.TU.supercontig_77.5, evm.TU.supercontig_52.69, evm.TU.supercontig_29.97, evm.TU.supercontig_259.6, evm.TU.supercontig_29.144, evm.TU.supercontig_34.166, evm.TU.supercontig_4.37, evm.TU.supercontig_67.31,
evm.TU.supercontig_49.92, evm.TU.supercontig_6.29, evm.TU.supercontig_92.19, evm.TU.supercontig_26.204, evm.TU.supercontig_34.17, evm.TU.supercontig_14.43, evm.TU.supercontig_0.193, evm.TU.supercontig_43.97, evm.TU.supercontig_86.13, evm.TU.supercontig_48.208, evm.TU.supercontig_52.100, evm.TU.supercontig_97.15, evm.TU.supercontig_3.207, evm.TU.supercontig_26.265, evm.TU.supercontig_9.205, evm.TU.contig_36011, evm.TU.supercontig_1.342, evm.TU.supercontig_32.148, evm.TU.supercontig_9.320, evm.TU.supercontig_133.23, evm.TU.supercontig_119.7, evm.TU.supercontig_98.3, evm.TU.supercontig_96.23, evm.TU.contig_42910, evm.TU.supercontig_115.44,
evm.TU.supercontig_8.11, evm.TU.supercontig_10.214, evm.TU.supercontig_1064.1, evm.TU.supercontig_11.112, evm.TU.supercontig_20.184, evm.TU.supercontig_13.269, evm.TU.supercontig_131.80, evm.TU.supercontig_11.87, evm.TU.supercontig_198.27, evm.TU.supercontig_11.93, evm.TU.supercontig_19.12, evm.TU.supercontig_46.105, evm.TU.supercontig_21.126, evm.TU.supercontig_8.304, evm.TU.supercontig_81.166, evm.TU.supercontig_110.36, evm.TU.supercontig_138.18, evm.TU.supercontig_5.1, evm.TU.supercontig_179.5, evm.TU.supercontig_177.11, evm.TU.supercontig_57.63, evm.TU.supercontig_38.53, evm.TU.supercontig_3.157, evm.TU.supercontig_3.206, evm.TU.supercontig_20.154,
evm.TU.supercontig_19.140, evm.TU.contig_44049, evm.TU.supercontig_62.46, evm.TU.supercontig_188.29, evm.TU.supercontig_40.27, evm.TU.supercontig_23.92, evm.TU.supercontig_171.11, evm.TU.supercontig_252.4, evm.TU.contig_41747, evm.TU.supercontig_12.50, evm.TU.supercontig_108.33, evm.TU.supercontig_70.57, evm.TU.supercontig_16.27, evm.TU.supercontig_21.129, evm.TU.supercontig_24.47, evm.TU.supercontig_29.139, evm.TU.supercontig_2.276, evm.TU.supercontig_3.468, evm.TU.supercontig_69.68, evm.TU.contig_35582, evm.TU.supercontig_154.13, evm.TU.supercontig_1.255, evm.TU.contig_34911, evm.TU.supercontig_8.165, evm.TU.supercontig_50.141,
evm.TU.supercontig_142.51, gevm.TU.contig_33360.2, gevm.TU.contig_34675.2, evm.TU.supercontig_21.175, evm.TU.supercontig_1156.2, evm.TU.contig_35152, evm.TU.supercontig_67.17, evm.TU.contig_48102, evm.TU.supercontig_7.24, evm.TU.supercontig_32.149, evm.TU.supercontig_73.33, evm.TU.supercontig_81.56, evm.TU.supercontig_3.165, evm.TU.supercontig_3.42, evm.TU.supercontig_29.123, evm.TU.supercontig_12.137, evm.TU.supercontig_58.58, evm.TU.contig_44694, evm.TU.supercontig_130.51, evm.TU.supercontig_431.2, evm.TU.contig_41331, evm.TU.supercontig_50.128, evm.TU.supercontig_68.16, evm.TU.supercontig_53.133, evm.TU.supercontig_188.22,
evm.TU.supercontig_994.2, evm.TU.supercontig_123.35, evm.TU.supercontig_59.72, evm.TU.supercontig_3163.1, evm.TU.supercontig_1590.1, evm.TU.supercontig_11.59, evm.TU.supercontig_14.219, evm.TU.supercontig_81.57, evm.TU.supercontig_28.123, evm.TU.supercontig_556.2, evm.TU.supercontig_74.5, evm.TU.supercontig_31.39, evm.TU.supercontig_1683.1, evm.TU.supercontig_43.102, evm.TU.supercontig_53.90, evm.TU.supercontig_98.69, evm.TU.supercontig_107.86, evm.TU.supercontig_14.198, evm.TU.contig_31926, evm.TU.supercontig_30.70, evm.TU.supercontig_107.33, evm.TU.supercontig_405.1, evm.TU.supercontig_11.63, evm.TU.supercontig_2.176, evm.TU.supercontig_9.318,
evm.TU.supercontig_2527.2, evm.TU.supercontig_248.7, gevm.TU.contig_29923.1, evm.TU.supercontig_112.67, evm.TU.supercontig_27.141, evm.TU.supercontig_119.45, evm.TU.supercontig_27.14, evm.TU.supercontig_25.10, evm.TU.supercontig_4.13, evm.TU.supercontig_6.382, evm.TU.supercontig_503.2, evm.TU.supercontig_55.54, evm.TU.supercontig_4.202, evm.TU.supercontig_2.6, evm.TU.supercontig_0.26, evm.TU.supercontig_31.21, evm.TU.supercontig_198.3, evm.TU.supercontig_845.5, evm.TU.supercontig_49.8, evm.TU.supercontig_6.346, evm.TU.supercontig_16.57, evm.TU.supercontig_38.95, evm.TU.supercontig_67.37, evm.TU.supercontig_39.116, evm.TU.supercontig_1655.2,
evm.TU.supercontig_386.2, evm.TU.supercontig_817.4, evm.TU.supercontig_34.201, evm.TU.supercontig_68.14, evm.TU.supercontig_14.243, evm.TU.supercontig_89.74, evm.TU.supercontig_184.33, evm.TU.supercontig_73.27, evm.TU.supercontig_3.153, evm.TU.supercontig_19.278, evm.TU.supercontig_34.162, evm.TU.supercontig_2912.1, evm.TU.supercontig_82.33, evm.TU.supercontig_51.69, evm.TU.supercontig_2.418, evm.TU.supercontig_18.151, evm.TU.supercontig_166.2, evm.TU.supercontig_26.40, evm.TU.supercontig_8.110, evm.TU.supercontig_135.34, evm.TU.supercontig_51.26, evm.TU.supercontig_45.52, evm.TU.supercontig_9.343, evm.TU.contig_39355, evm.TU.supercontig_65.25,
evm.TU.supercontig_37.2, evm.TU.supercontig_1.191, evm.TU.supercontig_36.146, evm.TU.supercontig_25.153, evm.TU.contig_34042, evm.TU.supercontig_23.18, evm.TU.supercontig_32.123, evm.TU.supercontig_126.12, evm.TU.supercontig_82.76, evm.TU.supercontig_55.62, evm.TU.supercontig_74.18, evm.TU.contig_40419, evm.TU.supercontig_55.141, evm.TU.supercontig_96.62, evm.TU.supercontig_12.74, evm.TU.supercontig_5.30, evm.TU.supercontig_82.2, evm.TU.supercontig_70.68, evm.TU.contig_46005, evm.TU.supercontig_113.35, evm.TU.supercontig_970.2, evm.TU.supercontig_153.18, evm.TU.supercontig_108.81, evm.TU.supercontig_74.75, evm.TU.supercontig_200.17,
gevm.TU.contig_34167.1, evm.TU.supercontig_29.141, evm.TU.supercontig_43.148, gevm.TU.contig_33733.2, evm.TU.supercontig_3121.1, evm.TU.supercontig_24.32, evm.TU.supercontig_56.7, evm.TU.supercontig_12.208, evm.TU.supercontig_235.10, evm.TU.contig_43827, evm.TU.supercontig_47.64, evm.TU.supercontig_8.217, evm.TU.supercontig_107.16, evm.TU.supercontig_102.10, evm.TU.supercontig_51.129, evm.TU.contig_40440, evm.TU.supercontig_44.6, evm.TU.supercontig_65.146, evm.TU.supercontig_743.3, evm.TU.supercontig_157.45, evm.TU.supercontig_3055.1, evm.TU.supercontig_1308.1, evm.TU.supercontig_93.30, evm.TU.supercontig_3189.2, evm.TU.supercontig_24.42,
evm.TU.contig_32618, evm.TU.supercontig_35.7, evm.TU.supercontig_29.184, evm.TU.supercontig_19.146, evm.TU.supercontig_66.120, evm.TU.supercontig_112.46, evm.TU.supercontig_58.77
